Organism: Streptococcus danieliae. Proteins placed by automatic annotation (unreviewed entries).

Member: thymidylate synthase (EC 2.1.1.45). Genes: thyA (HZY93_01115, A0A7Z0LBS5)
  dUMP + (6R)-5,10-methylene-5,6,7,8-tetrahydrofolate = 7,8-dihydrofolate + dTMP [RHEA:12104]

Pathway: dTTP biosynthesis (pyrimidine metabolism) in Streptococcus danieliae.
